Biosynthesis of vancomycin group antibiotics - Pontimonas salivibrio
KEGG pathway psai01055
Organism: Pontimonas salivibrio (Prokaryotes > Bacteria > Actinomycetota > Pontimonas)
Projected from a reference pathway through KEGG orthologs, so not all of it need apply to this organism.
Only part of this genome's gene assignments is listed here.
Class: Metabolism > Metabolism of terpenoids and polyketides

Reactions:
dTDP-glucose => dTDP-4-oxo-6-deoxy-D-glucose. dTDP-glucose <=> dTDP-4-oxo-6-deoxy-D-glucose + H2O (R06513, EC 4.2.1.46). Catalysed by dTDP-glucose 4,6-dehydratase: C3B54_111639.
